One subsystem of KBase model GCF_000470655.1, a genome-scale metabolic model of Halorhabdus tiamatea SARL4B: 10 reactions and 10 genes.
The model file names no subsystems; reactions are grouped by the subsystem or pathway that their identifiers have in BiGG, VMH, KEGG or MetaCyc, so a group may be only a fragment of its pathway.

reaction | equation | compartment | EC | gene rule | PMID
5-Amino-2-oxopentanoate:2-oxoglutarate aminotransferase | 2-Oxoglutarate + L-histidinol-phosphate <-> L-Glutamate + imidazole acetol-phosphate | cytosol | 2.6.1.9 | hisC | -
1-(5-phospho-D-ribosyl)-ATP:diphosphate phospho-alpha-D-ribosyl-transferase | ATP + PRPP -> PPi + H+ + Phosphoribosyl-ATP | cytosol | 2.4.2.17 | hisG | -
Phosphoribosyl-ATP pyrophosphohydrolase | H2O + Phosphoribosyl-ATP -> PPi + 2 H+ + Phosphoribosyl-AMP | cytosol | 3.6.1.31 | hisE and hisI | -
1-(5-phospho-D-ribosyl)-AMP 1,6-hydrolase | H2O + Phosphoribosyl-AMP <-> phosphoribosylformiminoaicar-phosphate | cytosol | 3.5.4.19 | hisE and hisI | -
N-(5'-Phospho-D-ribosylformimino)-5-amino-1- (5''-phospho-D-ribosyl)-4-imidazolecarboxamide ketol-isomerase | H+ + phosphoribosylformiminoaicar-phosphate <-> phosphoribulosylformimino-AICAR-phosphate | cytosol | 5.3.1.16 | hisA | -
Imidazole-glycerol-3-phosphate synthase | L-Glutamine + phosphoribulosylformimino-AICAR-phosphate -> L-Glutamate + 2 H+ + D-erythro-imidazol-glycerol-phosphate + AICAR | cytosol | 2.4.2.-, 4.1.3.-, 4.3.2.10 | hisH and hisF | -
D-erythro-1-(Imidazol-4-yl)glycerol 3-phosphate hydro-lyase | D-erythro-imidazol-glycerol-phosphate -> H2O + imidazole acetol-phosphate | cytosol | 4.2.1.19 | hisB | -
L-Histidinol-phosphate phosphohydrolase | H2O + L-histidinol-phosphate -> Phosphate + L-Histidinol | cytosol | 3.1.3.15 | HTIA_RS02460 | -
L-Histidinol:NAD+ oxidoreductase | NAD + L-Histidinol <-> NADH + H+ + L-Histidinal | cytosol | 1.1.1.23 | hisD | -
L-Histidinal:NAD+ oxidoreductase | H2O + NAD + L-Histidinal -> NADH + 2 H+ + L-Histidine | cytosol | 1.1.1.23 | hisD | -

Genes: hisC, hisG, HTIA_RS02460, hisD, hisE, hisI, hisA, hisH, hisF, hisB

Subsystem: Histidine metabolism